Pathway: Lysine biosynthesis - Torulaspora globosa
KEGG pathway tgb00300
Organism: Torulaspora globosa (Eukaryotes > Fungi > Ascomycetes > Saccharomycetes)
The steps and any description are KEGG's general ones. This genome's genes are matched to them by orthology.
Class: Metabolism > Amino acid metabolism

Lysine biosynthesis, AAA pathway, 2-oxoglutarate => 2-aminoadipate => lysine (module M00030, complete in this genome):
Step 1: 2-Oxoglutarate + Acetyl-CoA => (R)-2-Hydroxybutane-1,2,4-tricarboxylate. Acetyl-CoA + H2O + 2-Oxoglutarate <=> (R)-2-Hydroxybutane-1,2,4-tricarboxylate + CoA (R00271, EC 2.3.3.14). Catalysed by homocitrate synthase: HG536_0C05440, HG536_0H02920.
Step 2: (R)-2-Hydroxybutane-1,2,4-tricarboxylate <=> (Z)-But-1-ene-1,2,4-tricarboxylate. (R)-2-Hydroxybutane-1,2,4-tricarboxylate <=> (Z)-But-1-ene-1,2,4-tricarboxylate + H2O (R03444, EC 4.2.1.-). Catalysed by homoaconitase: HG536_0B01520.
Step 3: (Z)-But-1-ene-1,2,4-tricarboxylate <=> Homoisocitrate. Homoisocitrate <=> (Z)-But-1-ene-1,2,4-tricarboxylate + H2O (R04371, EC 4.2.1.36). Catalysed by homoaconitate hydratase: HG536_0H01840.
Step 4: Homoisocitrate <=> 2-Oxoadipate. Homoisocitrate + NAD+ <=> 2-Oxoadipate + CO2 + NADH + H+ (R01934, EC 1.1.1.87). Catalysed by homoisocitrate dehydrogenase: HG536_0A02300.
Step 5: 2-Oxoadipate <=> L-2-Aminoadipate. L-2-Aminoadipate + 2-Oxoglutarate <=> 2-Oxoadipate + L-Glutamate (R01939, EC 2.6.1.39). Catalysed by aromatic amino acid aminotransferase I / 2-aminoadipate transaminase: HG536_0D05130.
Step 6: L-2-Aminoadipate => L-2-Aminoadipate adenylate. L-2-Aminoadipate + ATP <=> L-2-Aminoadipate adenylate + Diphosphate (R03098, EC 1.2.1.95). Catalysed by L-2-aminoadipate reductase: HG536_0B02090.
Step 7: L-2-Aminoadipate adenylate => alpha-Aminoadipoyl-S-acyl enzyme. L-2-Aminoadipate adenylate + Holo-Lys2 <=> alpha-Aminoadipoyl-S-acyl enzyme + AMP (R04863, EC 1.2.1.95). Catalysed by L-2-aminoadipate reductase: HG536_0B02090.
Step 8: alpha-Aminoadipoyl-S-acyl enzyme => L-2-Aminoadipate 6-semialdehyde. alpha-Aminoadipoyl-S-acyl enzyme + NADPH + H+ <=> L-2-Aminoadipate 6-semialdehyde + Holo-Lys2 + NADP+ (R04390, EC 1.2.1.95). Catalysed by L-2-aminoadipate reductase: HG536_0B02090.
Step 9: L-2-Aminoadipate 6-semialdehyde <=> N6-(L-1,3-Dicarboxypropyl)-L-lysine. N6-(L-1,3-Dicarboxypropyl)-L-lysine + NADP+ + H2O <=> L-Glutamate + L-2-Aminoadipate 6-semialdehyde + NADPH + H+ (R02315, EC 1.5.1.10). Catalysed by saccharopine dehydrogenase (NADP+, L-glutamate forming): HG536_0A09500.
Step 10: N6-(L-1,3-Dicarboxypropyl)-L-lysine <=> L-Lysine. N6-(L-1,3-Dicarboxypropyl)-L-lysine + NAD+ + H2O <=> L-Lysine + 2-Oxoglutarate + NADH + H+ (R00715, EC 1.5.1.7). Catalysed by saccharopine dehydrogenase (NAD+, L-lysine forming): HG536_0G00200.

Further reactions:
- L-Aspartate => 4-Phospho-L-aspartate. ATP + L-Aspartate <=> ADP + 4-Phospho-L-aspartate (R00480, EC 2.7.2.4). Catalysed by aspartate kinase: HG536_0C04750.
- 4-Phospho-L-aspartate => L-Aspartate 4-semialdehyde. L-Aspartate 4-semialdehyde + Orthophosphate + NADP+ <=> 4-Phospho-L-aspartate + NADPH + H+ (R02291, EC 1.2.1.11). Catalysed by aspartate-semialdehyde dehydrogenase: HG536_0C01190.
- L-Homoserine <=> L-Aspartate 4-semialdehyde. L-Homoserine + NAD+ <=> L-Aspartate 4-semialdehyde + NADH + H+ (R01773, EC 1.1.1.3). Catalysed by homoserine dehydrogenase: HG536_0C06370.
- L-Homoserine <=> L-Aspartate 4-semialdehyde. L-Homoserine + NADP+ <=> L-Aspartate 4-semialdehyde + NADPH + H+ (R01775, EC 1.1.1.3). Catalysed by homoserine dehydrogenase: HG536_0C06370.

Modules complete in this genome:
- Lysine biosynthesis, AAA pathway, 2-oxoglutarate => 2-aminoadipate => lysine (M00030)
- Lysine biosynthesis, 2-oxoglutarate => 2-oxoadipate (M00433)
